One subsystem of Lactobacillus rogosae strain ATCC 27753 (Tjmoutinho/Lactobacillus), a genome-scale metabolic model of [Lactobacillus] rogosae: 4 reactions and 4 genes.
The model file names no subsystems; reactions are grouped by the subsystem or pathway that their identifiers have in BiGG, VMH, KEGG or MetaCyc, so a group may be only a fragment of its pathway.

reaction | equation | compartment | EC | gene rule | PMID
3-Sulfo-L-alanine carboxy-lyase (taurine-forming) | H+ + L-Cysteate ⇌ CO2 + Taurine | cytosol | 4.1.1.-, 4.1.1.15, 4.1.1.29 | 706562_._3_._peg_._2532 | -
L-arginine:taurine amidinotransferase | L-Arginine + Taurine ⇌ Ornithine + Taurocyamine | cytosol | 2.1.4.1 | 706562_._3_._peg_._2093 | -
ATP:acetate phosphotransferase | ATP + Acetate ⇌ ADP + Acetylphosphate | cytosol | 2.7.2.1, 2.7.2.15 | 706562_._3_._peg_._275 | -
acetyl-CoA:phosphate acetyltransferase | Phosphate + Acetyl-CoA ⇌ CoA + Acetylphosphate | cytosol | 2.3.1.8 | 706562_._3_._peg_._274 | -

Subsystem: Taurine and hypotaurine metabolism